# Sulfur relay system - Caldilinea aerophila
KEGG pathway cap04122
Organism: Caldilinea aerophila (Prokaryotes > Bacteria > Chloroflexota > Caldilinea)
Projected from a reference pathway through KEGG orthologs, so not all of it need apply to this organism.
Class: Genetic Information Processing > Folding, sorting and degradation

Interactions and regulation (reference wiring, genes placed by orthology):
  iscS activates CLDAP_00470 [TST]/CLDAP_18370 [TST].
  iscS activates CLDAP_30500 [tusA].
  CLDAP_31650 [moaD] group (CLDAP_31650 [moaD], CLDAP_38290 [moaD], CLDAP_00490 [moaD], CLDAP_06480 [moaD], CLDAP_33420 [moaD]) activates moaE.

Genes:
  iscS (CLDAP_22770): cysteine desulfurase [K04487; EC 2.8.1.7]
  CLDAP_00470: putative sulfurtransferase [K01011; EC 2.8.1.1, 2.8.1.2]
  CLDAP_18370: putative thiosulfate sulfurtransferase [K01011; EC 2.8.1.1, 2.8.1.2]
  CLDAP_30500: hypothetical protein [K04085; EC 2.8.1.-]
  mnmA (CLDAP_05720): tRNA-specific 2-thiouridylase MnmA [K00566; EC 2.8.1.13]
  moaE (CLDAP_34460): molybdopterin synthase catalytic subunit [K03635; EC 2.8.1.12]
  moaA (CLDAP_18600): molybdenum cofactor biosynthesis protein A [K03639; EC 4.1.99.22]
  CLDAP_31650: hypothetical protein [K03636]
  CLDAP_38290: hypothetical protein [K03636]
  CLDAP_00490: putative sulfur carrier protein [K03636]
  CLDAP_06480: hypothetical protein [K03636]
  CLDAP_33420: hypothetical protein [K03636]
  moaC (CLDAP_34480): molybdenum cofactor biosynthesis protein C [K03637; EC 4.6.1.17]
  CLDAP_03780: putative molybdenum cofactor biosynthesis protein [K03831; EC 2.7.7.75]
  moaB (CLDAP_07890): molybdenum cofactor biosynthesis protein B [K03638; EC 2.7.7.75]
  thiS (CLDAP_23020): thiamine biosynthesis protein ThiS [K03154]
